# Estradiol 17-beta-dehydrogenase 1 (Hsd17b1, UniProt P51657)

Organism: Rattus norvegicus
EC: 1.1.1.62

## Function
Favors the reduction of estrogens and androgens. Uses preferentially NADH.

## Reactions catalysed
Estradiol + NADP <=> Estrone + NADPH
Estrone + NADPH + Hydrogen Ion <=> Estradiol + NADP
16a-Hydroxyestrone + NADH + Hydrogen Ion <=> Estriol + NAD